Cellular respiration > oxidative phosphorylation > ATP synthase complex
Aegilops tauschii, MapMan bin assignment (PLAZA 5.0)

Identifier: 2.4.6
Parent bin: Cellular respiration > oxidative phosphorylation
Child terms with annotated genes: Cellular respiration > oxidative phosphorylation > ATP synthase complex > membrane MF0 subcomplex (53); Cellular respiration > oxidative phosphorylation > ATP synthase complex > peripheral MF1 subcomplex (21); Cellular respiration > oxidative phosphorylation > ATP synthase complex > assembly (3)

Cellular respiration > oxidative phosphorylation > ATP synthase complex > membrane MF0 subcomplex (53):
AET0Gv20033100, AET6Gv20709800, AET3Gv20529900, AET0Gv20093000, AET7Gv21169800, AET2Gv20572100, AET7Gv20347100, AET3Gv20195900, AET4Gv20296900, AET1Gv20491900, AET3Gv20245000, AET4Gv20381700, AET2Gv21123600, AET0Gv20101400, AET2Gv20478000, AET0Gv20086000, AET3Gv20680200, AET2Gv20551100, AET6Gv20374400, AET1Gv20855500, AET5Gv20192200, AET1Gv20078100, AET2Gv20665700, AET5Gv20473000, AET4Gv20684700,
AET0Gv20053000, AET3Gv20928100, AET0Gv20082300, AET6Gv20693700, AET0Gv20097000, AET4Gv20299600, AET2Gv20477900, AET2Gv21123700, AET2Gv20478500, AET6Gv20829100, AET5Gv21198200, AET1Gv20352800, AET0Gv20051800, AET0Gv20085900, AET0Gv20101300, AET4Gv20348500, AET0Gv20092800, AET6Gv20710600, AET4Gv20592400, AET0Gv20118000, AET0Gv20079600, AET1Gv20499700, AET3Gv21242000, AET2Gv20550700, AET0Gv20092900,
AET3Gv20555800, AET5Gv20191600, AET5Gv20389500

Cellular respiration > oxidative phosphorylation > ATP synthase complex > peripheral MF1 subcomplex (21):
AET0Gv20083500, AET1Gv20331900, AET1Gv20492000, AET1Gv20499800, AET1Gv20499900, AET1Gv20908800, AET2Gv20394900, AET2Gv20477800, AET2Gv20531400, AET3Gv20246500, AET3Gv20246600, AET3Gv20638300, AET3Gv20688400, AET4Gv20291900, AET4Gv20292000, AET5Gv20055500, AET5Gv20472900, AET6Gv20696600, AET6Gv20709900, AET6Gv20710300, AET6Gv20959800

Cellular respiration > oxidative phosphorylation > ATP synthase complex > assembly (3):
- AET5Gv20290000
- AET2Gv20290800
- AET6Gv20716300
